# RNA processing > RNA homeostasis > Exon Junction complex (EJC) > peripheral components > component ACINUS

Organism: Glycine max
Source: MapMan bin assignment (MapMan store resource 533)

Genes assigned to this bin (2):
- LOC100786288 (apoptotic chromatin condensation inducer in the nucleus)
- LOC100816245 (apoptotic chromatin condensation inducer in the nucleus)

Identifier: 16.4.5.2.4
Parent bin: RNA processing > RNA homeostasis > Exon Junction complex (EJC) > peripheral components
